Hydrolases: acting on acid anhydrides (EC 3.6) in the metabolic network seed_Seed206672_1 of Bifidobacterium longum (strain NCC 2705)

- Teichoic acid (unsubstituted) export (rxn10194): all-trans-undecaprenyl phosphate + glycerol teichoic acid (n=45), linked, unsubstituted <=> Peptidoglycan polymer (n-1 subunits) + Prenol-45n teichoic acid [cytoplasm]. Genes: peg.193. EC 3.6.3.40
- Teichoic acid (glucose substituted) export (rxn10195): Prenol-45n teichoic acid-glucose substituted + Peptidoglycan polymer (n-1 subunits) <=> all-trans-undecaprenyl phosphate + glycerol teichoic acid (n=45), linked, glucose substituted [cytoplasm]. Genes: peg.193. EC 3.6.3.40
- Teichoic acid (D-alanine substituted) export (rxn10196): Prenol-45n teichoic acid-alanine substituted + Peptidoglycan polymer (n-1 subunits) <=> all-trans-undecaprenyl phosphate + glycerol teichoic acid (n=45), linked, D-ala substituted [cytoplasm]. Genes: peg.193. EC 3.6.3.40
- diphosphate phosphohydrolase (rxn00001): diphosphate + H2O => H(+) + 2 phosphate [cytoplasm]. Genes: peg.358. EC 3.6.1.1
- 2'-Deoxyguanosine 5'-triphosphate diphosphohydrolase (rxn01351): dGTP + H2O => diphosphate + H(+) + dGMP [cytoplasm]. Genes: peg.795. EC 3.6.1.55, 3.6.1.8
- 2'-Deoxyinosine-5'-triphosphate pyrophosphohydrolase (rxn02518): dITP + H2O => diphosphate + dIMP + H(+) [cytoplasm]. Genes: peg.795. EC 3.6.1.66, 3.6.1.9
- Phosphoribosyl-ATP pyrophosphohydrolase (rxn02834): 1-(5-phospho-beta-D-ribosyl)-ATP + H2O => diphosphate + H(+) + 1-(5-phospho-beta-D-ribosyl)-5'-AMP [cytoplasm]. Genes: peg.637 and peg.700. EC 3.6.1.31
- ATP phosphohydrolase (rxn00062): ATP + H2O => ADP + H(+) + phosphate [cytoplasm]. EC 3.6.4.13, 5.6.2.4, 3.6.4.12, 5.6.2.3
- XTP pyrophosphohydrolase (rxn01962): XTP + H2O => XMP + diphosphate + H(+) [cytoplasm]. Genes: peg.795. EC 3.6.1.66, 3.6.1.9
- GTP diphosphohydrolase (diphosphate-forming) (rxn00301): GTP + H2O => GMP + diphosphate + H(+) [cytoplasm]. Genes: peg.795. EC 3.6.1.55, 3.6.1.9, 3.6.1.8
- Uridine triphosphate pyrophosphohydrolase (rxn00463): UTP + H2O => diphosphate + UMP + H(+) [cytoplasm]. Genes: peg.795. EC 3.6.1.9
- Inosine 5'-triphosphate pyrophosphohydrolase (rxn00514): ITP + H2O => IMP + diphosphate + H(+) [cytoplasm]. Genes: peg.795. EC 3.6.1.66, 3.6.1.9
- undecaprenyl-diphosphate phosphohydrolase (rxn03901): di-trans,octa-cis-undecaprenyl diphosphate + H2O => all-trans-undecaprenyl phosphate + H(+) + phosphate [cytoplasm]. Genes: peg.670. EC 3.6.1.27
- 3-Phospho-D-glyceroyl phosphate phosphohydrolase (rxn01103): (2R)-3-phospho-glyceroyl phosphate + H2O => H(+) + (2R)-3-phosphoglycerate + phosphate [cytoplasm]. Genes: peg.1226. EC 3.6.1.7
- Acetyl phosphate phosphohydrolase (rxn00227): acetyl phosphate + H2O => H(+) + acetate + phosphate [cytoplasm]. Genes: peg.1226. EC 3.6.1.7
- dUTP nucleotidohydrolase (rxn01519): dUTP + H2O => diphosphate + H(+) + dUMP [cytoplasm]. Genes: peg.1366 or peg.795. EC 3.6.1.23
